# Protein translocation > chloroplast > thylakoid membrane SRP insertion system > SRP43-SRP54 transit complex > component cpSRP54

Organism: Brassica rapa
Source: MapMan bin assignment (PLAZA 5.0)

Genes assigned to this bin (2):
- BraA10t45262Z
- BraA02t04793Z

Identifier: 23.1.7.3.2
Parent bin: Protein translocation > chloroplast > thylakoid membrane SRP insertion system > SRP43-SRP54 transit complex
